One subsystem of EMBL GEMs Sporomusa ovata DSM 2662, a genome-scale metabolic model of Sporomusa ovata DSM 2662: 92 reactions and 54 genes.
The model file names no subsystems; reactions are grouped by the subsystem or pathway that their identifiers have in BiGG, VMH, KEGG or MetaCyc, so a group may be only a fragment of its pathway.

- 2',3'-Cyclic UMP + H2O → 3'-UMP + H+ in the periplasm. 2',3'-cyclic-nucleotide phosphodiesterase (UMP) (periplasm) (EC 3.1.4.16), encoded by WP_021168595.1.
- 3'-UMP + H2O → Phosphate + Uridine in the periplasm. 3'-nucleotidase (UMP) (periplasm) (EC 3.1.3.6), encoded by WP_021168595.1.
- 2',3'-Cyclic CMP + H2O → 3'-cmp + H+ in the periplasm. 2',3'-cyclic-nucleotide phosphodiesterase (CMP) (periplasm) (EC 3.1.4.16), encoded by WP_021168595.1.
- 3'-cmp + H2O → Cytidine + Phosphate in the periplasm. 3'-nucleotidase (CMP) (periplasm) (EC 3.1.3.6), encoded by WP_021168595.1.
- 2',3'-Cyclic AMP + H2O → 3'-AMP + H+ in the periplasm. 2',3'-cyclic-nucleotide phosphodiesterase (AMP) (periplasm) (EC 3.1.4.16), encoded by WP_021168595.1.
- 3'-AMP + H2O → Adenosine + Phosphate in the periplasm. 3'-nucleotidase (AMP) (periplasm) (EC 3.1.3.6), encoded by WP_021168595.1.
- 2',3'-Cyclic GMP + H2O → 3'-GMP + H+ in the periplasm. 2',3'-cyclic-nucleotide phosphodiesterase (GMP) (periplasm) (EC 3.1.4.16), encoded by WP_021168595.1.
- 3'-GMP + H2O → Guanosine + Phosphate in the periplasm. 3'-nucleotidase (GMP) (periplasm) (EC 3.1.3.6), encoded by WP_021168595.1.
- AMP + ATP ⇌ 2 ADP in the cytosol. Adenylate kinase (EC 2.7.4.3), encoded by WP_021168714.1.
- ATP → CAMP + Diphosphate in the cytosol. Adenylate cyclase (EC 4.6.1.1), encoded by WP_021170560.1 or WP_081658554.1.
- CAMP + H2O → AMP + H+ in the cytosol. 3',5'-cyclic-nucleotide phosphodiesterase (EC 3.1.4.53), encoded by WP_021167969.1.
- ADPribose + H2O → AMP + 2 H+ + Alpha-D-Ribose 5-phosphate in the cytosol. ADPribose diphosphatase (EC 3.6.1.13), encoded by WP_021166910.1 or WP_021170078.1 or WP_021170942.1.
- ATP + H+ + H2O → ITP + Ammonium in the cytosol. ATP amine hydrolysis (spontaneous) (EC 3.5.4.18), spontaneous (no gene).
- H2O + ITP → H+ + IDP + Phosphate in the cytosol. Nucleoside-triphosphatase (ITP) (EC 3.6.1.5), encoded by WP_021170555.1.
- H2O + ITP → H+ + IMP + Diphosphate in the cytosol. Nucleoside triphosphate pyrophosphorylase (itp) (EC 3.6.1.8), encoded by WP_021168601.1 or WP_028972210.1.
- H2O + IMP → Inosine + Phosphate in the cytosol. 5'-nucleotidase (IMP) (EC 3.1.3.5), encoded by WP_021167299.1 or WP_021170469.1.
- Inosine + Phosphate ⇌ Hypoxanthine + Alpha-D-Ribose 1-phosphate in the cytosol. Purine-nucleoside phosphorylase (Inosine) (EC 2.4.2.15), no gene assigned.
- H2O + Hypoxanthine + NAD+ → H+ + NADH + Xanthine in the cytosol. Hypoxanthine dehydrogenase (EC 1.17.1.4), encoded by WP_021167081.1 or WP_021167682.1 or WP_021169386.1.
- H2O + NAD+ + Xanthine → H+ + NADH + Urate in the cytosol. Xanthine dehydrogenase (EC 1.17.1.4), encoded by WP_021167081.1 or WP_021167682.1 or WP_021169386.1.
- 5-Phospho-alpha-D-ribose 1-diphosphate + Xanthine → Diphosphate + Xanthosine 5'-phosphate in the cytosol. Xanthine phosphoribosyltransferase (EC 2.4.2.8), encoded by WP_021168522.1 or WP_021169554.1.
- H2O + Xanthosine 5'-phosphate → Phosphate + Xanthosine in the cytosol. 5'-nucleotidase (XMP) (EC 3.1.3.5), encoded by WP_021167299.1 or WP_021170469.1.
- Hypoxanthine + 5-Phospho-alpha-D-ribose 1-diphosphate → IMP + Diphosphate in the cytosol. Hypoxanthine phosphoribosyltransferase (Hypoxanthine) (EC 2.4.2.8), encoded by WP_028971601.1.
- Deoxyinosine + Phosphate ⇌ 2-Deoxy-D-ribose 1-phosphate + Hypoxanthine in the cytosol. Purine-nucleoside phosphorylase (Deoxyinosine) (EC 2.4.2.4), no gene assigned.
- Deoxyuridine + Phosphate ⇌ 2-Deoxy-D-ribose 1-phosphate + Uracil in the cytosol. Deoxyuridine phosphorylase (EC 2.4.2.4), encoded by WP_021170084.1.
- Deoxyadenosine + Phosphate ⇌ 2-Deoxy-D-ribose 1-phosphate + Adenine in the cytosol. Purine-nucleoside phosphorylase (Deoxyadenosine) (EC 2.4.2.1), no gene assigned.
- Deoxyguanosine + Phosphate ⇌ 2-Deoxy-D-ribose 1-phosphate + Guanine in the cytosol. Purine-nucleoside phosphorylase (Deoxyguanosine) (EC 2.4.2.4), no gene assigned.
- Phosphate + Thymidine ⇌ 2-Deoxy-D-ribose 1-phosphate + Thymine in the cytosol. Thymidine phosphorylase (EC 2.4.2.4), encoded by WP_021170084.1.
- Guanine + 5-Phospho-alpha-D-ribose 1-diphosphate → GMP + Diphosphate in the cytosol. Guanine phosphoribosyltransferase (EC 2.4.2.8), encoded by WP_028971601.1.
- ATP + GMP ⇌ ADP + GDP in the cytosol. Guanylate kinase (GMP:ATP) (EC 2.7.4.8), encoded by WP_021167805.1 or WP_021170573.1.
- GMP + H2O → Guanosine + Phosphate in the cytosol. 5'-nucleotidase (GMP) (EC 3.1.3.5), encoded by WP_021167299.1.
- Guanosine + Phosphate ⇌ Guanine + Alpha-D-Ribose 1-phosphate in the cytosol. Purine-nucleoside phosphorylase (Guanosine) (EC 2.4.2.15), no gene assigned.
- Phosphate + Uridine ⇌ Alpha-D-Ribose 1-phosphate + Uracil in the cytosol. Pyrimidine-nucleoside phosphorylase (uracil) (EC 2.4.2.3), encoded by WP_021170084.1.
- 5-Phospho-alpha-D-ribose 1-diphosphate + Uracil → Diphosphate + UMP in the cytosol. Uracil phosphoribosyltransferase (EC 2.4.2.9), encoded by WP_021169361.1.
- H2O + UMP → Phosphate + Uridine in the cytosol. 5'-nucleotidase (UMP) (EC 3.1.3.5), encoded by WP_021167299.1 or WP_021170469.1.
- ATP + Uridine → ADP + H+ + UMP in the cytosol. Uridine kinase  ATPUridine (EC 2.7.1.48), encoded by WP_037592203.1.
- ATP + UMP ⇌ ADP + UDP in the cytosol. UMP kinase (EC 2.7.4.4), encoded by WP_021167613.1 or WP_021170337.1 or WP_021170951.1.
- GTP + Uridine → GDP + H+ + UMP in the cytosol. Uridine kinase (GTP:Uridine) (EC 2.7.1.48), encoded by WP_037592203.1.
- Adenine + H+ + H2O → Hypoxanthine + Ammonium in the cytosol. Adenine deaminase (EC 3.5.4.2), encoded by WP_021168958.1.
- Cytosine + H+ + H2O → Ammonium + Uracil in the cytosol. Cytosine deaminase (EC 3.5.4.1), encoded by WP_021166946.1 or WP_072137555.1.
- ATP + CMP ⇌ ADP + CDP in the cytosol. Cytidylate kinase (CMP) (EC 2.7.4.25), encoded by WP_021170337.1.
- ATP + CDP ⇌ ADP + CTP in the cytosol. Nucleoside-diphosphate kinase (ATP:CDP) (EC 2.7.4.6), encoded by WP_021170597.1.
- CTP + H2O → CDP + H+ + Phosphate in the cytosol. Nucleoside-triphosphatase (CTP) (EC 3.6.1.5), encoded by WP_021170555.1.
- CDP + Reduced thioredoxin → DCDP + H2O + Oxidized thioredoxin in the cytosol. Ribonucleoside-diphosphate reductase (CDP) (EC 1.17.4.1), encoded by WP_021166930.1 or WP_021167298.1.
- ATP + DCMP ⇌ ADP + DCDP in the cytosol. Cytidylate kinase (dCMP) (EC 2.7.4.25), encoded by WP_021170337.1.
- ATP + DCDP ⇌ ADP + DCTP in the cytosol. Nucleoside-diphosphate kinase (ATP:dCDP) (EC 2.7.4.6), encoded by WP_021170597.1.
- DCTP + H2O → DCMP + H+ + Diphosphate in the cytosol. Nucleoside triphosphate pyrophosphorylase (dctp) (EC 3.6.1.65), encoded by WP_021168601.1 or WP_021170942.1.
- DCMP + H2O → Deoxycytidine + Phosphate in the cytosol. 5'-nucleotidase (dCMP) (EC 3.1.3.89), encoded by WP_021167299.1 or WP_021170469.1.
- Deoxycytidine + H+ + H2O → Deoxyuridine + Ammonium in the cytosol. Deoxycytidine deaminase (EC 3.5.4.5), encoded by WP_021169928.1.
- CTP + H2O → CMP + H+ + Diphosphate in the cytosol. Nucleoside triphosphate pyrophosphorylase (ctp) (EC 3.6.1.8), encoded by WP_021168601.1 or WP_021170942.1.
- CTP + Reduced thioredoxin → DCTP + H2O + Oxidized thioredoxin in the cytosol. Ribonucleoside triphosphate reductase  CTP (EC 1.17.4.2), encoded by WP_021167439.1.
- 2 GTP → 2 Diphosphate + Cyclic diguanosine monophosphate in the cytosol. Diguanylate cyclase, encoded by WP_021166871.1 or WP_021167416.1 or WP_021167431.1 or WP_021169055.1 or WP_021169780.1 or WP_021169788.1 or WP_021169809.1 or WP_021170944.1 or WP_028972073.1 or WP_037590907.1 or WP_037591508.1 or WP_081658609.1.
- GTP + H+ + H2O → Ammonium + XTP in the cytosol. GTP amine hydrolysis (spontaneous), spontaneous (no gene).
- H2O + XTP → H+ + Diphosphate + Xanthosine 5'-phosphate in the cytosol. Nucleoside triphosphate pyrophosphorylase (xtp) (EC 3.6.1.66), encoded by WP_028972210.1.
- H2O + 5-Phosphoguanylyl(3->5)guanosine → 2 GMP + H+ in the cytosol. Linear diguanylate phosphodiesterase, no gene assigned.
- ATP + GDP ⇌ ADP + GTP in the cytosol. Nucleoside-diphosphate kinase (ATP:GDP) (EC 2.7.4.6), encoded by WP_021170597.1.
- ATP + UDP ⇌ ADP + UTP in the cytosol. Nucleoside-diphosphate kinase (ATP:UDP) (EC 2.7.4.6), encoded by WP_021170597.1.
- H2O + UTP → H+ + Diphosphate + UMP in the cytosol. Nucleoside triphosphate pyrophosphorylase (utp) (EC 3.6.1.8), encoded by WP_021168601.1.
- Reduced thioredoxin + UTP → DUTP + H2O + Oxidized thioredoxin in the cytosol. Ribonucleoside triphosphate reductase  UTP (EC 1.17.4.2), encoded by WP_021167439.1.
- DUTP + H2O → DUMP + H+ + Diphosphate in the cytosol. DUTP diphosphatase (EC 3.6.1.23), encoded by WP_021167640.1.
- DUMP + H2O → Deoxyuridine + Phosphate in the cytosol. 5'-nucleotidase (dUMP) (EC 3.1.3.89), encoded by WP_021167299.1 or WP_021170469.1.
- DUMP + 5,10-Methylenetetrahydrofolate → 7,8-Dihydrofolate + DTMP in the cytosol. Thymidylate synthase (EC 2.1.1.45), encoded by WP_021168666.1.
- ATP + DTMP ⇌ ADP + DTDP in the cytosol. DTMP kinase (EC 2.7.4.9), encoded by WP_021168493.1.
- ATP + DTDP ⇌ ADP + DTTP in the cytosol. Nucleoside-diphosphate kinase (ATP:dTDP) (EC 2.7.4.6), encoded by WP_021170597.1.
- DTTP + H2O → DTMP + H+ + Diphosphate in the cytosol. Nucleoside triphosphate pyrophosphorylase (dttp) (EC 3.6.1.19), encoded by WP_021168601.1.
- DTMP + H2O → Phosphate + Thymidine in the cytosol. 5'-nucleotidase (dTMP) (EC 3.1.3.89), encoded by WP_021167299.1 or WP_021170469.1.
- ATP + DUMP ⇌ ADP + DUDP in the cytosol. Uridylate kinase (dUMP) (EC 2.7.4.9), encoded by WP_021167613.1 or WP_021170337.1.
- ATP + DUDP ⇌ ADP + DUTP in the cytosol. Nucleoside-diphosphate kinase (ATP:dUDP) (EC 2.7.4.6), encoded by WP_021170597.1.
- ATP + H+ + Nicotinate D-ribonucleotide ⇌ Deamino-NAD+ + Diphosphate in the cytosol. Nicotinate-nucleotide adenylyltransferase (EC 2.7.7.18), encoded by WP_021167255.1.
- CMP + H2O → Cytidine + Phosphate in the cytosol. 5'-nucleotidase (CMP) (EC 3.1.3.91), encoded by WP_021167299.1 or WP_021170469.1.
- Cytidine + H+ + H2O → Ammonium + Uridine in the cytosol. Cytidine deaminase (EC 3.5.4.5), encoded by WP_021169928.1.
- Cytidine + GTP → CMP + GDP + H+ in the cytosol. Cytidine kinase (GTP) (EC 2.7.1.48), encoded by WP_037592203.1.
- AMP + H2O → Adenosine + Phosphate in the cytosol. 5'-nucleotidase (AMP) (EC 3.1.3.5), encoded by WP_021167299.1 or WP_021170469.1.
- GTP + H2O → GDP + H+ + Phosphate in the cytosol. Nucleoside-triphosphatase (GTP) (EC 3.6.5.6), encoded by WP_021170555.1.
- GTP + H2O → GMP + H+ + Diphosphate in the cytosol. Nucleoside triphosphate pyrophosphorylase (gtp) (EC 3.6.1.8), encoded by WP_021168335.1 or WP_021168601.1 or WP_021170942.1.
- ATP + H2O → AMP + H+ + Diphosphate in the cytosol. Nucleoside triphosphate pyrophosphorylase (atp) (EC 3.6.1.8), encoded by WP_021168601.1.
- ADP + Reduced thioredoxin → DADP + H2O + Oxidized thioredoxin in the cytosol. Ribonucleoside-diphosphate reductase (ADP) (EC 1.17.4.1), encoded by WP_021166930.1 or WP_021167298.1.
- ATP + DAMP ⇌ ADP + DADP in the cytosol. Deoxyadenylate kinase (EC 2.7.4.3), encoded by WP_021168714.1 or WP_021169733.1.
- ATP + DADP ⇌ ADP + DATP in the cytosol. Nucleoside-diphosphate kinase (ATP:dADP) (EC 2.7.4.6), encoded by WP_021170597.1.
- DATP + H+ + H2O → DITP + Ammonium in the cytosol. DATP amine hydrolysis (spontaneous), spontaneous (no gene).
- DITP + H2O → DIMP + H+ + Diphosphate in the cytosol. Nucleoside triphosphate pyrophosphorylase (ditp) (EC 3.6.1.66), encoded by WP_021168601.1 or WP_028972210.1.
- DIMP + H2O → Deoxyinosine + Phosphate in the cytosol. 5'-nucleotidase (dIMP), no gene assigned.
- DATP + H2O → DAMP + H+ + Diphosphate in the cytosol. Nucleoside triphosphate pyrophosphorylase (datp) (EC 3.6.1.19), encoded by WP_021168601.1.
- DAMP + H2O → Deoxyadenosine + Phosphate in the cytosol. 5'-nucleotidase (dAMP) (EC 3.1.3.89), encoded by WP_021167299.1 or WP_021170469.1.
- GDP + Reduced thioredoxin → DGDP + H2O + Oxidized thioredoxin in the cytosol. Ribonucleoside-diphosphate reductase (GDP) (EC 1.17.4.1), encoded by WP_021166930.1 or WP_021167298.1.
- ATP + DGMP ⇌ ADP + DGDP in the cytosol. Deoxyguanylate kinase (dGMP:ATP) (EC 2.7.4.8), encoded by WP_021167805.1 or WP_021170573.1.
- ATP + DGDP ⇌ ADP + DGTP in the cytosol. Nucleoside-diphosphate kinase (ATP:dGDP) (EC 2.7.4.6), encoded by WP_021170597.1.
- DGTP + H2O → DGMP + H+ + Diphosphate in the cytosol. Nucleoside triphosphate pyrophosphorylase (dgtp) (EC 3.6.1.19), encoded by WP_021168335.1 or WP_021168601.1 or WP_021170942.1.
- DGMP + H2O → Deoxyguanosine + Phosphate in the cytosol. 5'-nucleotidase (dGMP) (EC 3.1.3.89), encoded by WP_021167299.1 or WP_021170469.1.
- DGTP + H2O → Deoxyguanosine + Inorganic triphosphate in the cytosol. Nucleoside triphosphate tripolyhydrolase (EC 3.1.5.1), encoded by WP_021169942.1.
- Reduced thioredoxin + UDP → DUDP + H2O + Oxidized thioredoxin in the cytosol. Ribonucleoside-diphosphate reductase (UDP) (EC 1.17.4.1), encoded by WP_021166930.1 or WP_021167298.1.
- ATP + Reduced thioredoxin → DATP + H2O + Oxidized thioredoxin in the cytosol. Ribonucleoside triphosphate reductase  ATP (EC 1.17.4.2), encoded by WP_021167439.1.
- GTP + Reduced thioredoxin → DGTP + H2O + Oxidized thioredoxin in the cytosol. Ribonucleoside triphosphate reductase  GTP (EC 1.17.4.2), encoded by WP_021167439.1.

Genes: WP_021168595.1, WP_021168958.1, WP_021168714.1, WP_021170560.1, WP_081658554.1, WP_021166910.1, WP_021170078.1, WP_021170942.1, WP_021166946.1, WP_072137555.1, WP_021169928.1, WP_037592203.1, WP_021170337.1, WP_021169733.1, WP_021167805.1, WP_021170573.1, WP_021166871.1, WP_021167416.1, WP_021167431.1, WP_021169055.1, WP_021169780.1, WP_021169788.1, WP_021169809.1, WP_021170944.1, WP_028972073.1, WP_037590907.1, WP_037591508.1, WP_081658609.1, WP_021168493.1, WP_021170084.1, WP_021167640.1, WP_028971601.1, WP_021167081.1, WP_021167682.1, WP_021169386.1, WP_021170597.1, WP_021167255.1, WP_021167299.1, WP_021170469.1, WP_021170555.1, WP_021168335.1, WP_021168601.1, WP_028972210.1, WP_021169942.1, WP_021167969.1, WP_021166930.1, WP_021167298.1, WP_021167439.1, WP_021168666.1, WP_021167613.1, WP_021170951.1, WP_021169361.1, WP_021168522.1, WP_021169554.1

Subsystem: Nucleotide Salvage Pathway